# Seita.9G393700 targets

Organism: Setaria italica
Source: PlantRegMap
Method: promoter motif matches that lie in conserved elements or pass the FunTFBS conservation filter

Targets with a functional binding site (FunTFBS) (61):
Seita.5G233000, Seita.6G218800, Seita.2G401300, Seita.3G351500, Seita.9G080100, Seita.1G117600, Seita.1G252300, Seita.9G475800, Seita.2G124100, Seita.8G009300, Seita.1G368800, Seita.4G019100, Seita.9G458200, Seita.1G101500, Seita.5G333800, Seita.1G092300, Seita.3G246600, Seita.4G111400, Seita.8G172500, Seita.6G247100, Seita.8G028600, Seita.7G222600, Seita.3G209700, Seita.1G326600, Seita.2G215800,
Seita.9G451900, Seita.4G251100, Seita.9G031700, Seita.4G237900, Seita.6G236100, Seita.5G058700, Seita.1G252200, Seita.3G261000, Seita.8G188100, Seita.3G209800, Seita.4G019200, Seita.6G126100, Seita.5G046100, Seita.4G227700, Seita.6G171800, Seita.4G164400, Seita.8G021500, Seita.9G122100, Seita.3G106100, Seita.2G210800, Seita.2G240700, Seita.6G200300, Seita.4G045100, Seita.4G003900, Seita.1G342200,
Seita.1G092400, Seita.1G284400, Seita.5G388400, Seita.9G400800, Seita.2G061900, Seita.6G205100, Seita.2G399400, Seita.3G320100, Seita.5G323600, Seita.3G182900, Seita.4G288100

Targets with a motif in a conserved element (135):
Seita.2G333800, Seita.9G512700, Seita.1G327900, Seita.4G276800, Seita.4G188400, Seita.1G099800, Seita.4G046100, Seita.3G102500, Seita.2G249700, Seita.8G077600, Seita.3G175100, Seita.5G360700, Seita.3G051200, Seita.1G221800, Seita.4G119300, Seita.3G283900, Seita.2G305600, Seita.9G254600, Seita.7G088400, Seita.4G048500, Seita.2G368600, Seita.9G104300, Seita.9G142000, Seita.5G354700, Seita.5G162300,
Seita.5G403700, Seita.5G406700, Seita.4G040000, Seita.6G217800, Seita.7G206200, Seita.3G327200, Seita.1G266400, Seita.9G103100, Seita.3G175000, Seita.9G057600, Seita.2G213300, Seita.3G260000, Seita.8G140700, Seita.9G444200, Seita.5G067800, Seita.J018900, Seita.6G164600, Seita.3G327900, Seita.4G100200, Seita.9G419200, Seita.9G482800, Seita.4G192200, Seita.5G247900, Seita.5G202000, Seita.5G015600,
Seita.1G080800, Seita.7G060200, Seita.3G175900, Seita.2G282500, Seita.1G127800, Seita.9G087800, Seita.4G162900, Seita.9G162600, Seita.3G242900, Seita.7G194100, Seita.5G320300, Seita.2G334600, Seita.1G362500, Seita.J005900, Seita.7G152800, Seita.4G117200, Seita.4G288200, Seita.7G182500, Seita.3G172600, Seita.3G250300, Seita.2G225600, Seita.6G176200, Seita.9G389400, Seita.9G095900, Seita.4G276100,
Seita.1G239000, Seita.9G046900, Seita.2G062000, Seita.3G166500, Seita.4G249200, Seita.7G243900, Seita.6G106500, Seita.7G125400, Seita.7G280100, Seita.1G099900, Seita.2G395800, Seita.7G212800, Seita.5G003000, Seita.2G161900, Seita.6G010300, Seita.2G255500, Seita.3G214700, Seita.6G231300, Seita.3G078600, Seita.5G412700, Seita.5G284000, Seita.9G171600, Seita.3G140100, Seita.5G371400, Seita.2G444000,
Seita.9G541300, Seita.5G329300, Seita.9G247700, Seita.1G369000, Seita.4G011000, Seita.9G513200, Seita.9G518000, Seita.4G057800, Seita.2G257600, Seita.9G513300, Seita.6G247600, Seita.8G171500, Seita.9G198800, Seita.9G349600, Seita.1G131700, Seita.1G140700, Seita.7G095100, Seita.9G046500, Seita.9G063100, Seita.6G182600, Seita.5G247800, Seita.2G310300, Seita.3G182400, Seita.5G139500, Seita.5G380000,
Seita.9G121000, Seita.4G224300, Seita.5G437800, Seita.8G173800, Seita.7G121700, Seita.7G032900, Seita.2G061300, Seita.5G167100, Seita.2G235700, Seita.7G170500
